Methylglyoxal degradation in Colletotrichum spinosum

Class: Secondary metabolite metabolism. Proteins placed by automatic annotation (unreviewed entries).

Sub-pathway: (R)-lactate from methylglyoxal
Step 1 of 2: lactoylglutathione lyase (EC 4.4.1.5). Genes: glo1 (C8035_v004723, A0A4R8QV71)
  (R)-S-lactoylglutathione = methylglyoxal + glutathione [RHEA:19069]
Step 2 of 2: hydroxyacylglutathione hydrolase (EC 3.1.2.6). Genes: C8035_v004250 (A0A4R8PV64)
  an S-(2-hydroxyacyl)glutathione + H2O = a 2-hydroxy carboxylate + glutathione + H(+) [RHEA:21864]
